Nutrient uptake > nitrogen assimilation > ammonium assimilation > glutamate synthase activities
Malus domestica, MapMan bin assignment (PLAZA 5.0)

Identifier: 25.1.4.2
Parent bin: Nutrient uptake > nitrogen assimilation > ammonium assimilation
Child terms with annotated genes: Nutrient uptake > nitrogen assimilation > ammonium assimilation > glutamate synthase activities > Fd-dependent glutamate synthase (Fd-GOGAT) (1); Nutrient uptake > nitrogen assimilation > ammonium assimilation > glutamate synthase activities > NADH-dependent glutamate synthase (NADH-GOGAT) (2)

Nutrient uptake > nitrogen assimilation > ammonium assimilation > glutamate synthase activities > Fd-dependent glutamate synthase (Fd-GOGAT) (1):
MD14G1087500

Nutrient uptake > nitrogen assimilation > ammonium assimilation > glutamate synthase activities > NADH-dependent glutamate synthase (NADH-GOGAT) (2):
- MD01G1219500
- MD07G1290500
